Pathway: Bacterial secretion system - Candidatus Riesia sp. GBBU
KEGG pathway rig03070
Organism: Candidatus Riesia sp. GBBU (Prokaryotes > Bacteria > Enterobacteria > Riesia)
Derived from the reference map by orthology, which does not show that the pathway is active here.
Only part of this genome's gene assignments is listed here.
Class: Environmental Information Processing > Membrane transport

Gram-negative bacteria secrete a wide range of proteins whose functions include biogenesis of organelles, such as pilli and flagella, nutrient acquisition, virulence, and efflux of drugs and other toxins. Six distinct secretion systems have been shown to mediate protein export through the inner and outer membranes of Gram-negative bacteria. These pathways are highly conserved throughout the Gram-negative bacterial species. In Gram-positive bacteria, secreted proteins are commonly translocated across the single membrane by the Sec pathway or the two-arginine (Tat) pathway.

## Genes
* secA (AOQ88_01000): preprotein translocase subunit SecA [K03070; EC 7.4.2.8]
* secY (AOQ88_01590): preprotein translocase subunit SecY [K03076]
* yajC (AOQ88_00560): preprotein translocase subunit YajC [K03210]
